L-arginine biosynthesis in Pseudothermotoga lettingae TMO

Class: Amino-acid biosynthesis. Proteins placed by automatic annotation (unreviewed entries).

Sub-pathway: N(2)-acetyl-L-ornithine from L-glutamate
Step 1 of 4: amino-acid N-acetyltransferase (EC 2.3.1.1); glutamate N-acetyltransferase (EC 2.3.1.35). Genes: argJ (Tlet_0366, A8F449)
  L-glutamate + acetyl-CoA = N-acetyl-L-glutamate + CoA + H(+) [RHEA:24292]
  N(2)-acetyl-L-ornithine + L-glutamate = N-acetyl-L-glutamate + L-ornithine [RHEA:15349]
Step 4 of 4: acetylornithine transaminase (EC 2.6.1.11). Genes: argD (Tlet_0368, A8F451)
  N(2)-acetyl-L-ornithine + 2-oxoglutarate = N-acetyl-L-glutamate 5-semialdehyde + L-glutamate [RHEA:18049]

Sub-pathway: carbamoyl phosphate from bicarbonate
Step 1 of 1: carbamoyl-phosphate synthase (glutamine-hydrolyzing) (EC 6.3.5.5). Genes: carA (Tlet_0369, A8F452)
  hydrogencarbonate + L-glutamine + 2 ATP + H2O = carbamoyl phosphate + L-glutamate + 2 ADP + phosphate + 2 H(+) [RHEA:18633]
  L-glutamine + H2O = L-glutamate + NH4(+) [RHEA:15889]

Not placed at a step:
Other members. Genes: Tlet_0364 (A8F447), Tlet_1113 (A8F694)
